Organism: Gloeocapsopsis dulcis AAB1 = 1H9. Proteins placed by automatic annotation (unreviewed entries).

Other members. Genes: lspA (BWI75_14135, A0A6N8FWD3)

Pathway: lipoprotein biosynthesis (signal peptide cleavage) (protein modification) in Gloeocapsopsis dulcis AAB1 = 1H9.
